Organism: Nitrosopumilus oxyclinae. Proteins placed by automatic annotation (unreviewed entries).

Member: tRNA-guanine(15) transglycosylase (EC 2.4.2.48). Genes: tgtA (C5F49_07935, A0A7D5M3F9)
  guanosine(15) in tRNA + 7-cyano-7-carbaguanine = 7-cyano-7-carbaguanosine(15) in tRNA + guanine [RHEA:43164]

Pathway: archaeosine-tRNA biosynthesis (trna modification) in Nitrosopumilus oxyclinae.
